Caffeine metabolism - Trichechus manatus latirostris (Florida manatee)
KEGG pathway tmu00232
Organism: Trichechus manatus latirostris (Florida manatee) (Eukaryotes > Animals > Mammals > other Eutheria)
Derived from the reference map by orthology, which does not show that the pathway is active here.
Class: Metabolism > Biosynthesis of other secondary metabolites

## Reactions
- Caffeine => 1,7-Dimethylxanthine. Caffeine + NADPH + Oxygen + H+ <=> 1,7-Dimethylxanthine + NADP+ + Formaldehyde + H2O (R07939, EC 1.14.14.1). Catalysed by cytochrome P450 family 1 subfamily A2: 101359541.
- 1-Methylxanthine => 1-Methyluric acid. 1-Methylxanthine + H2O + Oxygen <=> 1-Methyluric acid + Hydrogen peroxide (R07942, EC 1.17.3.2). Catalysed by xanthine dehydrogenase/oxidase: XDH (101349074).
- 1,3,7-Trimethyluric acid => 3,6,8-Trimethylallantoin. 1,3,7-Trimethyluric acid + Oxygen + 2 H2O <=> 3,6,8-Trimethylallantoin + CO2 + Hydrogen peroxide (R07981, EC 1.7.3.3). Catalysed by urate oxidase: 101357598.
- 1,7-Dimethylxanthine <=> 1-Methylxanthine (R07943, EC 1.14.14.1). Catalysed by cytochrome P450 family 1 subfamily A2: 101359541.
- 1,7-Dimethylxanthine <=> 1,7-Dimethyluric acid (R07945, EC 1.14.14.1). Catalysed by cytochrome P450 family 1 subfamily A2: 101359541.
- 1,7-Dimethylxanthine => 1,7-Dimethyluric acid. 1,7-Dimethylxanthine + Oxygen + H2O <=> 1,7-Dimethyluric acid + Hydrogen peroxide (R07977, EC 1.17.3.2). Catalysed by xanthine dehydrogenase/oxidase: XDH.
- Theobromine => 3,7-Dimethyluric acid. Theobromine + H2O + Oxygen <=> 3,7-Dimethyluric acid + Hydrogen peroxide (R07978, EC 1.17.3.2). Catalysed by xanthine dehydrogenase/oxidase: XDH.
- 7-Methylxanthine => 7-Methyluric acid. 7-Methylxanthine + Oxygen + H2O <=> 7-Methyluric acid + Hydrogen peroxide (R07979, EC 1.17.3.2). Catalysed by xanthine dehydrogenase/oxidase: XDH.
